Organism: Utricularia gibba
Source: MapMan bin assignment (PLAZA 5.0)

Genes assigned to this bin (5):
unitig_26.g10189 unitig_26.g9082 unitig_37.g11955 unitig_0.g1163 unitig_61.g26294

MapMan bin: Protein homeostasis > protein quality control > cytosolic  Hsp70 chaperone system > nucleotide exchange factor (BAG)
Identifier: 19.1.5.4
Parent bin: Protein homeostasis > protein quality control > cytosolic  Hsp70 chaperone system
